# Protein translocation > nucleus > nuclear pore complex (NPC) > linker subcomplex

Organism: Lotus japonicus
Source: MapMan bin assignment (MapMan store resource 543)

Protein translocation > nucleus > nuclear pore complex (NPC) > linker subcomplex > scaffold nucleoporin (NUP93) (1):
lotjagi3g1v0011200

Protein translocation > nucleus > nuclear pore complex (NPC) > linker subcomplex > scaffold nucleoporin (NUP88) (1):
lotjagi6g1v0073400

Identifier: 23.5.1.3
Parent bin: Protein translocation > nucleus > nuclear pore complex (NPC)
Child terms with annotated genes: Protein translocation > nucleus > nuclear pore complex (NPC) > linker subcomplex > scaffold nucleoporin (NUP93) (1); Protein translocation > nucleus > nuclear pore complex (NPC) > linker subcomplex > scaffold nucleoporin (NUP88) (1)
